Arginine biosynthesis - Cardiobacterium hominis
KEGG pathway chj00220
Organism: Cardiobacterium hominis (Prokaryotes > Bacteria > other Gammaproteobacteria > Cardiobacterium)
Projected from a reference pathway through KEGG orthologs, so not all of it need apply to this organism.
Only part of this genome's gene assignments is listed here.
Class: Metabolism > Amino acid metabolism

Arginine biosynthesis, ornithine => arginine (module M00844, complete in this genome):
(1) Carbamoyl phosphate + L-Ornithine => L-Citrulline. Carbamoyl phosphate + L-Ornithine <=> Orthophosphate + L-Citrulline (R01398, EC 2.1.3.3). Catalysed by ornithine carbamoyltransferase: arcB (NCTC10426_00623).
(2) L-Citrulline + L-Aspartate => N-(L-Arginino)succinate. ATP + L-Citrulline + L-Aspartate <=> AMP + Diphosphate + N-(L-Arginino)succinate (R01954, EC 6.3.4.5). Catalysed by argininosuccinate synthase: argG (NCTC10426_00548).
(3) N-(L-Arginino)succinate => L-Arginine + Fumarate. N-(L-Arginino)succinate <=> Fumarate + L-Arginine (R01086, EC 4.3.2.1). Catalysed by argininosuccinate lyase: argH (NCTC10426_01753).

Ornithine-ammonia cycle (module M00978, partly present):
(1) Ammonia => L-Glutamine. ATP + L-Glutamate + Ammonia <=> ADP + Orthophosphate + L-Glutamine (R00253, EC 6.3.1.2). Catalysed by glutamine synthetase: glnA (NCTC10426_00349).
(2) L-Glutamine => Carbamoyl phosphate. 2 ATP + L-Glutamine + HCO3- + H2O <=> 2 ADP + Orthophosphate + L-Glutamate + Carbamoyl phosphate (R00575, EC 6.3.5.5). Catalysed by carbamoyl-phosphate synthase large subunit: carB (NCTC10426_02049); carbamoyl-phosphate synthase small subunit: carA (NCTC10426_02106).
(3) Carbamoyl phosphate => L-Citrulline. Reaction R01398 (arcB), as in step 1 of module M00844.
(4) L-Citrulline => N-(L-Arginino)succinate. Reaction R01954 (argG), as in step 2 of module M00844.
(5) N-(L-Arginino)succinate => L-Arginine. Reaction R01086 (argH), as in step 3 of module M00844.
(6) L-Arginine => CO2 + Ammonia. Reaction R13308.

Further reactions:
L-Glutamate => N-Acetyl-L-glutamate. Acetyl-CoA + L-Glutamate <=> CoA + N-Acetyl-L-glutamate (R00259, EC 2.3.1.1). Catalysed by N-acetylglutamate synthase: ypeA (NCTC10426_00825).
N-Acetyl-L-citrulline => L-Citrulline. N-Acetyl-L-citrulline + H2O <=> Acetate + L-Citrulline (R09107, EC 3.5.1.16). Catalysed by acetylornithine deacetylase: argE (NCTC10426_00833).
N-Acetylornithine => L-Ornithine. N-Acetylornithine + H2O <=> Acetate + L-Ornithine (R00669, EC 3.5.1.16). Catalysed by acetylornithine deacetylase: argE.
L-Glutamate <=> Ammonia. L-Glutamate + NAD+ + H2O <=> 2-Oxoglutarate + Ammonia + NADH + H+ (R00243, EC 1.4.1.2). Catalysed by glutamate dehydrogenase: gdhB (NCTC10426_01503).
L-Glutamate <=> Ammonia. L-Glutamate + NADP+ + H2O <=> 2-Oxoglutarate + Ammonia + NADPH + H+ (R00248, EC 1.4.1.4). Catalysed by glutamate dehydrogenase (NADP+): gdhA (NCTC10426_01387).
L-Glutamine => Ammonia. L-Glutamine + H2O <=> L-Glutamate + Ammonia (R00256, EC 6.3.5.5). Catalysed by carbamoyl-phosphate synthase large subunit: carB; carbamoyl-phosphate synthase small subunit: carA.
2-Oxoglutarate => L-Glutamate. L-Alanine + 2-Oxoglutarate <=> Pyruvate + L-Glutamate (R00258, EC 2.6.1.2). Catalysed by alanine-synthesizing transaminase: NCTC10426_00354.
2-Oxoglutarate => L-Glutamate. L-Aspartate + 2-Oxoglutarate <=> Oxaloacetate + L-Glutamate (R00355, EC 2.6.1.1). Catalysed by aspartate aminotransferase: aspC (NCTC10426_01479).

Modules complete in this genome:
Arginine biosynthesis, ornithine => arginine (M00844)
